1-deoxy-D-xylulose 5-phosphate biosynthesis in Pseudomonas jilinensis

Class: Metabolic intermediate biosynthesis. Proteins placed by automatic annotation (unreviewed entries).

Sub-pathway: 1-deoxy-D-xylulose 5-phosphate from D-glyceraldehyde 3-phosphate and pyruvate
Step 1 of 1: 1-deoxy-D-xylulose-5-phosphate synthase (EC 2.2.1.7). Genes: dxs (C2846_16225, A0A396RUE3)
  D-glyceraldehyde 3-phosphate + pyruvate + H(+) = 1-deoxy-D-xylulose 5-phosphate + CO2 [RHEA:12605]
